Molybdopterin biosynthesis in Defluviicoccus vanus

Class: Cofactor biosynthesis. Proteins placed by automatic annotation (unreviewed entries).

Member: molybdopterin synthase (EC 2.8.1.12). Genes: moaD (HQ394_14020, A0A7H1N3F6)
  2 [molybdopterin-synthase sulfur-carrier protein]-C-terminal-Gly-aminoethanethioate + cyclic pyranopterin phosphate + H2O = molybdopterin + 2 [molybdopterin-synthase sulfur-carrier protein]-C-terminal Gly-Gly + 2 H(+) [RHEA:26333]
Member: molybdopterin molybdotransferase (EC 2.10.1.1). Genes: HQ394_13950 (A0A7H1N3E2), HQ394_17510 (A0A7H1N4Z8)
  adenylyl-molybdopterin + molybdate = Mo-molybdopterin + AMP + H(+) [RHEA:35047]
Member: GTP 3',8-cyclase (EC 4.1.99.22). Genes: moaA (HQ394_17065, A0A7H1N6R6)
  GTP + AH2 + S-adenosyl-L-methionine = (8S)-3',8-cyclo-7,8-dihydroguanosine 5'-triphosphate + 5'-deoxyadenosine + L-methionine + A + H(+) [RHEA:49576]
Member: cyclic pyranopterin monophosphate synthase (EC 4.6.1.17). Genes: moaC (HQ394_17505, A0A7H1N4Z7)
  (8S)-3',8-cyclo-7,8-dihydroguanosine 5'-triphosphate = cyclic pyranopterin phosphate + diphosphate [RHEA:49580]
Other members. Genes: moaB (HQ394_02520, A0A7H1MYA6)
